Organism: Acidiphilium rubrum. Proteins placed by automatic annotation (unreviewed entries).

Member: tRNA (guanine(46)-N(7))-methyltransferase (EC 2.1.1.33). Genes: trmB (SAMN05421828_10877, A0A8G2CKA1)
  guanosine(46) in tRNA + S-adenosyl-L-methionine = N(7)-methylguanosine(46) in tRNA + S-adenosyl-L-homocysteine [RHEA:42708]

Pathway: N(7)-methylguanine-tRNA biosynthesis (trna modification) in Acidiphilium rubrum.
